A KEGG organism pathway
Organism: Limnospira indica (Prokaryotes > Bacteria > Cyanobacteriota > Limnospira)
Genes are placed on KEGG's reference pathway by orthology. The organism may not use every step.
Only part of this genome's gene assignments is listed here.

[Reaction sequence 1 (genes listed for only part of it)]
1. IMP => N6-(1,2-Dicarboxyethyl)-AMP. Reaction R01135.
2. N6-(1,2-Dicarboxyethyl)-AMP => AMP. Reaction R01083.
3. AMP <=> ADP. ATP + AMP <=> 2 ADP (R00127, EC 2.7.4.3). Catalysed by adenylate kinase: H2674_04700.
4. ADP <=> ATP. ATP + NDP <=> ADP + Nucleoside triphosphate (R00331, EC 2.7.4.6). Catalysed by nucleoside-diphosphate kinase: ndk (H2674_26710).

[Reaction sequence 2 (genes listed for only part of it)]
1. IMP => Xanthosine 5'-phosphate. Reaction R01130.
2. Xanthosine 5'-phosphate => GMP. ATP + Xanthosine 5'-phosphate + Ammonia <=> AMP + Diphosphate + GMP (R01230, EC 6.3.5.2). Catalysed by GMP synthase (glutamine-hydrolysing): guaA (H2674_19170). Alternatively: ATP + Xanthosine 5'-phosphate + L-Glutamine + H2O <=> AMP + Diphosphate + GMP + L-Glutamate (R01231, EC 6.3.5.2). Catalysed by GMP synthase (glutamine-hydrolysing): guaA.
3. GMP <=> GDP. ATP + GMP <=> ADP + GDP (R00332, EC 2.7.4.8). Catalysed by guanylate kinase: gmk (H2674_17930).
4. GDP <=> GTP. ATP + GDP <=> ADP + GTP (R00330, EC 2.7.4.6). Catalysed by nucleoside-diphosphate kinase: ndk.

[Reaction sequence 3 (genes listed for only part of it)]
1. AMP => IMP. Reaction R00181.
2. IMP => Inosine. IMP + H2O <=> Inosine + Orthophosphate (R01126, EC 3.1.3.5). Catalysed by 5'/3'-nucleotidase: surE (H2674_01895), surE (H2674_11410); 5'-nucleotidase / UDP-sugar diphosphatase: H2674_03745.
3. From the substrate of step 1: AMP => Adenosine. AMP + H2O <=> Adenosine + Orthophosphate (R00183, EC 3.1.3.5). Catalysed by 5'/3'-nucleotidase: surE; 5'-nucleotidase / UDP-sugar diphosphatase: H2674_03745.
4. Adenosine => Inosine. Adenosine + H2O <=> Inosine + Ammonia (R01560, EC 3.5.4.4). Catalysed by purine-nucleoside/S-methyl-5'-thioadenosine phosphorylase / adenosine deaminase: pgeF (H2674_11630).
5. Inosine <=> Hypoxanthine. Inosine + Orthophosphate <=> Hypoxanthine + alpha-D-Ribose 1-phosphate (R01863, EC 2.4.2.1). Catalysed by purine-nucleoside/S-methyl-5'-thioadenosine phosphorylase / adenosine deaminase: pgeF.
6. Hypoxanthine => Xanthine. Reaction R01768 or R01769.
7. Xanthine => Urate. Reaction R02103 or R02107.

[Reaction sequence 4 (genes listed for only part of it)]
1. GMP => Guanosine. GMP + H2O <=> Guanosine + Orthophosphate (R01227, EC 3.1.3.5). Catalysed by 5'/3'-nucleotidase: surE; 5'-nucleotidase / UDP-sugar diphosphatase: H2674_03745.
2. Guanosine <=> Guanine. Guanosine + Orthophosphate <=> Guanine + alpha-D-Ribose 1-phosphate (R02147, EC 2.4.2.1). Catalysed by purine-nucleoside/S-methyl-5'-thioadenosine phosphorylase / adenosine deaminase: pgeF.
3. Guanine => Xanthine. Guanine + H2O <=> Xanthine + Ammonia (R01676, EC 3.5.4.3). Catalysed by guanine deaminase: guaD (H2674_18580).
4. Xanthine => Urate. Reaction R02103 or R02107.

[Further reactions]
  5-Phosphoribosylamine => 5'-Phosphoribosylglycinamide. ATP + 5-Phosphoribosylamine + Glycine <=> ADP + Orthophosphate + 5'-Phosphoribosylglycinamide (R04144, EC 6.3.4.13). Catalysed by phosphoribosylamine---glycine ligase: purD (H2674_12000).
  5'-Phosphoribosyl-N-formylglycinamide => 2-(Formamido)-N1-(5'-phosphoribosyl)acetamidine. ATP + 5'-Phosphoribosyl-N-formylglycinamide + L-Glutamine + H2O <=> ADP + Orthophosphate + 2-(Formamido)-N1-(5'-phosphoribosyl)acetamidine + L-Glutamate (R04463, EC 6.3.5.3). Catalysed by phosphoribosylformylglycinamidine synthase subunit PurS: purS (H2674_02810); phosphoribosylformylglycinamidine synthase subunit PurQ / glutaminase: purQ (H2674_02805); phosphoribosylformylglycinamidine synthase subunit PurL: purL (H2674_24645).
  5-Carboxyamino-1-(5-phospho-D-ribosyl)imidazole <=> 1-(5-Phospho-D-ribosyl)-5-amino-4-imidazolecarboxylate (R07405, EC 5.4.99.18). Catalysed by 5-(carboxyamino)imidazole ribonucleotide mutase: purE (H2674_06175).
  1-(5'-Phosphoribosyl)-5-amino-4-imidazolecarboxamide => 1-(5'-Phosphoribosyl)-5-formamido-4-imidazolecarboxamide. 10-Formyltetrahydrofolate + 1-(5'-Phosphoribosyl)-5-amino-4-imidazolecarboxamide <=> Tetrahydrofolate + 1-(5'-Phosphoribosyl)-5-formamido-4-imidazolecarboxamide (R04560, EC 2.1.2.3). Catalysed by phosphoribosylaminoimidazolecarboxamide formyltransferase / IMP cyclohydrolase: purH (H2674_04490).
  1-(5'-Phosphoribosyl)-5-formamido-4-imidazolecarboxamide <=> IMP. IMP + H2O <=> 1-(5'-Phosphoribosyl)-5-formamido-4-imidazolecarboxamide (R01127, EC 3.5.4.10). Catalysed by phosphoribosylaminoimidazolecarboxamide formyltransferase / IMP cyclohydrolase: purH.
  dAMP <=> dADP. ATP + dAMP <=> ADP + dADP (R01547, EC 2.7.4.3). Catalysed by adenylate kinase: H2674_04700.
  dADP <=> dATP. ATP + dADP <=> ADP + dATP (R01137, EC 2.7.4.6). Catalysed by nucleoside-diphosphate kinase: ndk.
  dAMP <=> Deoxyadenosine. dAMP + H2O <=> Deoxyadenosine + Orthophosphate (R02088, EC 3.1.3.5). Catalysed by 5'/3'-nucleotidase: surE; 5'-nucleotidase / UDP-sugar diphosphatase: H2674_03745.
  Adenosine <=> Adenine. Adenosine + Orthophosphate <=> Adenine + alpha-D-Ribose 1-phosphate (R01561, EC 2.4.2.1). Catalysed by purine-nucleoside/S-methyl-5'-thioadenosine phosphorylase / adenosine deaminase: pgeF.
  Xanthosine 5'-phosphate => Xanthosine. Xanthosine 5'-phosphate + H2O <=> Xanthosine + Orthophosphate (R02719, EC 3.1.3.5). Catalysed by 5'/3'-nucleotidase: surE; 5'-nucleotidase / UDP-sugar diphosphatase: H2674_03745.
  Urea => HCO3- + Ammonia. Urea + 2 H2O <=> HCO3- + 2 Ammonia (R13420, EC 3.5.1.5). Catalysed by urease subunit alpha: ureC (H2674_10985); urease subunit gamma: ureA (H2674_10995).
  ATP => 3',5'-Cyclic AMP. ATP <=> 3',5'-Cyclic AMP + Diphosphate (R00089, EC 4.6.1.1). Catalysed by adenylate cyclase: H2674_13900.
  dGDP <=> dGTP. ATP + dGDP <=> ADP + dGTP (R01857, EC 2.7.4.6). Catalysed by nucleoside-diphosphate kinase: ndk.
  dGTP => dGMP. dGTP + H2O <=> dGMP + Diphosphate (R01855, EC 3.6.1.-). Catalysed by XTP/dITP diphosphohydrolase: rdgB (H2674_21875).
  dGMP <=> Deoxyguanosine. dGMP + H2O <=> Deoxyguanosine + Orthophosphate (R01968, EC 3.1.3.5). Catalysed by 5'/3'-nucleotidase: surE; 5'-nucleotidase / UDP-sugar diphosphatase: H2674_03745.
  dGMP <=> dGDP. ATP + dGMP <=> ADP + dGDP (R02090, EC 2.7.4.8). Catalysed by guanylate kinase: gmk.
  dZMP => dZDP. dZMP + ATP <=> dZDP + ADP (R12852, EC 2.7.4.8). Catalysed by guanylate kinase: gmk.
  dZDP => dZTP. dZDP + ATP <=> dZTP + ADP (R12853, EC 2.7.4.6). Catalysed by nucleoside-diphosphate kinase: ndk.
  GTP => 3',5'-Cyclic GMP. GTP <=> 3',5'-Cyclic GMP + Diphosphate (R00434, EC 4.6.1.1). Catalysed by adenylate cyclase: H2674_13900.
  IDP <=> ITP. ATP + IDP <=> ADP + ITP (R00722, EC 2.7.4.6). Catalysed by nucleoside-diphosphate kinase: ndk.
  ITP => IMP. ITP + H2O <=> IMP + Diphosphate (R00720, EC 3.6.1.66). Catalysed by XTP/dITP diphosphohydrolase: rdgB.
  alpha-D-Ribose 1-phosphate <=> D-Ribose 5-phosphate (R01057, EC 5.4.2.2). Catalysed by phosphoglucomutase: pgm (H2674_11990).
  XTP => Xanthosine 5'-phosphate. XTP + H2O <=> Xanthosine 5'-phosphate + Diphosphate (R02720, EC 3.6.1.66). Catalysed by XTP/dITP diphosphohydrolase: rdgB.
  dIDP <=> dITP. ATP + dIDP <=> ADP + dITP (R03530, EC 2.7.4.6). Catalysed by nucleoside-diphosphate kinase: ndk.
  dITP => 2'-Deoxyinosine 5'-phosphate. dITP + H2O <=> 2'-Deoxyinosine 5'-phosphate + Diphosphate (R03531, EC 3.6.1.66). Catalysed by XTP/dITP diphosphohydrolase: rdgB.
  3'-AMP => Adenosine. 3'-AMP + H2O <=> Adenosine + Orthophosphate (R01562, EC 3.1.3.6). Catalysed by 5'/3'-nucleotidase: surE.
  Guanosine 3'-phosphate => Guanosine. Guanosine 3'-phosphate + H2O <=> Guanosine + Orthophosphate (R02148, EC 3.1.3.6). Catalysed by 5'/3'-nucleotidase: surE.
  Sulfate => Adenylyl sulfate. ATP + Sulfate <=> Diphosphate + Adenylyl sulfate (R00529, EC 2.7.7.4). Catalysed by sulfate adenylyltransferase: sat (H2674_25305).
  Adenylyl sulfate => 3'-Phosphoadenylyl sulfate. ATP + Adenylyl sulfate <=> ADP + 3'-Phosphoadenylyl sulfate (R00509, EC 2.7.1.25). Catalysed by adenylylsulfate kinase: cysC (H2674_27320).

Name of this pathway: Purine metabolism - Limnospira indica
KEGG pathway lix00230
Class: Metabolism > Nucleotide metabolism

[Modules complete in this genome]
  De novo purine biosynthesis, PRPP + glutamine => IMP (M00048)
  Adenine ribonucleotide biosynthesis, IMP => ADP,ATP (M00049)
